UMP biosynthesis via salvage pathway in Stutzerimonas zhaodongensis

Class: Pyrimidine metabolism. Proteins placed by automatic annotation (unreviewed entries).

Sub-pathway: UMP from uracil
Step 1 of 1: uracil phosphoribosyltransferase (EC 2.4.2.9). Genes: upp (EA797_21320, A0A3M2HML1)
  UMP + diphosphate = 5-phospho-alpha-D-ribose 1-diphosphate + uracil [RHEA:13017]
